One subsystem of phaeogem Aureococcus anophagefferens, a genome-scale metabolic model of Aureococcus anophagefferens: 4 reactions and 9 genes.

- 5-phospho-β-D-ribosylamine + ATP + glycine -> H+ + ADP + phosphate + N1-(5-phospho-β-D-ribosyl)glycinamide in the cytosol. 5-Phospho-D-ribosylamine:glycine ligase (ADP-forming), encoded by (EGB12491) or (EGB07422) or (EGB08118) or (EGB10007) or (EGB05860).
- ATP + 2-(formamido)-N1-(5-phospho-β-D-ribosyl)acetamidine -> H+ + ADP + phosphate + 5-amino-1-(5-phospho-β-D-ribosyl)imidazole in the cytosol. 2-(Formamido)-N1-(5-phosphoribosyl)acetamidine cyclo-ligase, encoded by (EGB12491) or (EGB08118) or (EGB05860).
- H2O + N2-formyl-N1-(5-phospho-β-D-ribosyl)glycinamide + ATP + L-glutamine -> H+ + L-glutamate + ADP + phosphate + 2-(formamido)-N1-(5-phospho-β-D-ribosyl)acetamidine in the cytosol. 5'-Phosphoribosylformylglycinamide:L-glutamine amido-ligase, encoded by EGB10763.
- 5-phospho-β-D-ribosylamine + diphosphate + L-glutamate <-> 5-phospho-α-D-ribose 1-diphosphate + L-glutamine + H2O in the cytosol. amidophosphoribosyltransferase, encoded by (EGB09602) or (EGB02511) or (EGB08948).

Genes: EGB12491, EGB08118, EGB05860, EGB10763, EGB07422, EGB10007, EGB09602, EGB02511, EGB08948

Subsystem: 5-aminoimidazole ribonucleotide biosynthesis II